# Cell wall organisation > sporopollenin > biosynthesis > hydroxyalkyl alpha-pyrone synthase

Organism: Magnolia biondii
Source: MapMan bin assignment (PLAZA 5.0)

Genes assigned to this bin (2):
- MBI04_g09529_MAGBIO
- MBI09_g38974_MAGBIO

Identifier: 21.8.1.5
Parent bin: Cell wall organisation > sporopollenin > biosynthesis
